Coenzyme metabolism > prenylquinone biosynthesis > 4-hydroxybenzoate biosynthesis > p-coumarate:CoA ligase (4CL)
Punica granatum, MapMan bin assignment (PLAZA 5.0)

Identifier: 7.8.1.1
Parent bin: Coenzyme metabolism > prenylquinone biosynthesis > 4-hydroxybenzoate biosynthesis

Genes assigned to this bin (2):
- PGR142G2094
- PGR102G0581
